L-leucine degradation in Tribonema minus

Class: Amino-acid degradation. Proteins placed by automatic annotation (unreviewed entries).

Sub-pathway: (S)-3-hydroxy-3-methylglutaryl-CoA from 3-isovaleryl-CoA
Step 2 of 3: methylcrotonoyl-CoA carboxylase (EC 6.4.1.4). Genes: JKP88DRAFT_302935 (A0A835Z7I2)
  3-methylbut-2-enoyl-CoA + hydrogencarbonate + ATP = 3-methyl-(2E)-glutaconyl-CoA + ADP + phosphate + H(+) [RHEA:13589]
